L-lysine degradation via saccharopine pathway in Sphingobium wenxiniae LL03

Class: Amino-acid degradation. Proteins placed by automatic annotation (unreviewed entries).

Sub-pathway: glutaryl-CoA from L-lysine
Step 6 of 6: dihydrolipoyllysine-residue succinyltransferase (EC 2.3.1.61). Genes: L485_06975 (T0HVF1)
  N(6)-[(R)-dihydrolipoyl]-L-lysyl-[protein] + succinyl-CoA = N(6)-[(R)-S(8)-succinyldihydrolipoyl]-L-lysyl-[protein] + CoA [RHEA:15213]
